A KEGG organism pathway
Organism: Corynebacterium camporealensis (Prokaryotes > Bacteria > Actinomycetota > Corynebacterium)
Projected from a reference pathway through KEGG orthologs, so not all of it need apply to this organism.

## Reactions
- di-trans,poly-cis-Undecaprenyl diphosphate => di-trans,poly-cis-Undecaprenyl phosphate. di-trans,poly-cis-Undecaprenyl diphosphate + H2O <=> di-trans,poly-cis-Undecaprenyl phosphate + Orthophosphate (R05627, EC 3.6.1.27). Catalysed by undecaprenyl-diphosphatase: uppP (UL81_06075).
- UDP-N-acetyl-D-glucosamine + di-trans,poly-cis-Undecaprenyl phosphate => N-Acetyl-alpha-D-glucosaminyl-diphospho-ditrans,octacis-undecaprenol. UDP-N-acetyl-D-glucosamine + di-trans,poly-cis-Undecaprenyl phosphate <=> N-Acetyl-alpha-D-glucosaminyl-diphospho-ditrans,octacis-undecaprenol + UMP (R12859, EC 2.7.8.33). Catalysed by UDP-GlcNAc:undecaprenyl-phosphate/decaprenyl-phosphate GlcNAc-1-phosphate transferase: wbcO (UL81_04960).

This pathway is Teichoic acid biosynthesis - Corynebacterium camporealensis.
KEGG pathway ccj00552
Class: Metabolism > Glycan biosynthesis and metabolism

Teichoic acids (TAs) are a class of cell surface glycopolymers found in the cell wall of Gram-positive bacteria. They are anionic polymers consisting of glycerol phosphate (GroP) or ribitol phosphate (RboP) repeat units linked by phosphodiester bonds. There are two types of teichoic acids: wall teichoic acid (WTA), which is attached to peptidoglycan by a disaccharide linkage unit, and lipoteichoic acid (LTA), which is attached to the plasma membrane by the Glc-DAG anchor. The repat units of both WTA and LTA may further be modified by glycosyl residues and/or D-alanine esters, generating structural variations.
